Organism: Georgenia subflava. Proteins placed by automatic annotation (unreviewed entries).

Sub-pathway: L-histidine from 5-phospho-alpha-D-ribose 1-diphosphate
Step 1 of 9: ATP phosphoribosyltransferase (EC 2.4.2.17). Genes: hisG (GB881_14195, A0A6N7EL61)
  1-(5-phospho-beta-D-ribosyl)-ATP + diphosphate = 5-phospho-alpha-D-ribose 1-diphosphate + ATP [RHEA:18473]
Step 2 of 9: phosphoribosyl-ATP diphosphatase (EC 3.6.1.31). Genes: hisE (GB881_14200, A0A6N7EIH0)
  1-(5-phospho-beta-D-ribosyl)-ATP + H2O = 1-(5-phospho-beta-D-ribosyl)-5'-AMP + diphosphate + H(+) [RHEA:22828]
Step 3 of 9: phosphoribosyl-AMP cyclohydrolase (EC 3.5.4.19); phosphoribosyl-ATP diphosphatase (EC 3.6.1.31). Genes: hisI (GB881_01325, A0A6N7EEV0)
  1-(5-phospho-beta-D-ribosyl)-5'-AMP + H2O = 1-(5-phospho-beta-D-ribosyl)-5-[(5-phospho-beta-D-ribosylamino)methylideneamino]imidazole-4-carboxamide [RHEA:20049]
  1-(5-phospho-beta-D-ribosyl)-ATP + H2O = 1-(5-phospho-beta-D-ribosyl)-5'-AMP + diphosphate + H(+) [RHEA:22828]
Step 4 of 9: 1-(5-phosphoribosyl)-5-[(5-phosphoribosylamino)methylideneamino]imidazole-4-carboxamide isomerase (EC 5.3.1.16). Genes: priA (GB881_11775, A0A6N7EHV8)
  1-(5-phospho-beta-D-ribosyl)-5-[(5-phospho-beta-D-ribosylamino)methylideneamino]imidazole-4-carboxamide = 5-[(5-phospho-1-deoxy-D-ribulos-1-ylimino)methylamino]-1-(5-phospho-beta-D-ribosyl)imidazole-4-carboxamide [RHEA:15469]
Step 5 of 9: imidazole glycerol-phosphate synthase (EC 4.3.2.10). Genes: hisF (GB881_01355, A0A6N7EFI4)
  5-[(5-phospho-1-deoxy-D-ribulos-1-ylimino)methylamino]-1-(5-phospho-beta-D-ribosyl)imidazole-4-carboxamide + L-glutamine = D-erythro-1-(imidazol-4-yl)glycerol 3-phosphate + 5-amino-1-(5-phospho-beta-D-ribosyl)imidazole-4-carboxamide + L-glutamate + H(+) [RHEA:24793]
Step 5 of 9: imidazole glycerol-phosphate synthase (EC 4.3.2.10); glutaminase (EC 3.5.1.2). Genes: hisH (GB881_11770, A0A6N7EKV2)
  5-[(5-phospho-1-deoxy-D-ribulos-1-ylimino)methylamino]-1-(5-phospho-beta-D-ribosyl)imidazole-4-carboxamide + L-glutamine = D-erythro-1-(imidazol-4-yl)glycerol 3-phosphate + 5-amino-1-(5-phospho-beta-D-ribosyl)imidazole-4-carboxamide + L-glutamate + H(+) [RHEA:24793]
  L-glutamine + H2O = L-glutamate + NH4(+) [RHEA:15889]
Step 6 of 9: imidazoleglycerol-phosphate dehydratase (EC 4.2.1.19). Genes: hisB (GB881_11760, A0A6N7ENI7)
  D-erythro-1-(imidazol-4-yl)glycerol 3-phosphate = 3-(imidazol-4-yl)-2-oxopropyl phosphate + H2O [RHEA:11040]
Step 7 of 9: histidinol-phosphate transaminase (EC 2.6.1.9). Genes: hisC (GB881_11755, A0A6N7EMG2)
  L-histidinol phosphate + 2-oxoglutarate = 3-(imidazol-4-yl)-2-oxopropyl phosphate + L-glutamate [RHEA:23744]
Step 8 of 9: histidinol-phosphatase (EC 3.1.3.15). Genes: hisN (GB881_15815, A0A6N7EPP4)
  L-histidinol phosphate + H2O = L-histidinol + phosphate [RHEA:14465]
Step 9 of 9: histidinol dehydrogenase (EC 1.1.1.23). Genes: hisD (GB881_11735, A0A6N7EJV9)
  L-histidinol + 2 NAD(+) + H2O = L-histidine + 2 NADH + 3 H(+) [RHEA:20641]

Pathway: L-histidine biosynthesis (amino-acid biosynthesis) in Georgenia subflava.
